Organism: Nonomuraea maritima. Proteins placed by automatic annotation (unreviewed entries).

Other members. Genes: SAMN05421874_12441 (A0A1G9L6I8)

Pathway: acetoin degradation (ketone degradation) in Nonomuraea maritima.
